taurine degradation I

Organism: Ruegeria pomeroyi DSS-3
Source: RPOM246200Cyc 24.0 (computationally predicted pathway/genome database)

Reactions in order:
1. pyruvate + taurine => L-alanine + sulfoacetaldehyde (EC 2.6.1.77; TAURINE-AMINOTRANSFERASE-RXN)
   enzyme: aspartate aminotransferase family protein, encoded by SPO_RS03400

Genes (1): SPO_RS03400

Identifier: PWY-1263
Pathway class: Taurine Degradation
Linked pathways: L-alanine -> L-alanine degradation IV; sulfoacetaldehyde -> sulfoacetaldehyde degradation I
Evidence: computational
